Pathway: Lysine degradation - Desulfosporosinus acidiphilus
KEGG pathway dai00310
Organism: Desulfosporosinus acidiphilus (Prokaryotes > Bacteria > Clostridia > Desulfosporosinus)
Projected from a reference pathway through KEGG orthologs, so not all of it need apply to this organism.
Class: Metabolism > Amino acid metabolism

## Reactions
  5-Aminopentanoate <=> 5-Oxopentanoate. 5-Aminopentanoate + 2-Oxoglutarate <=> 5-Oxopentanoate + L-Glutamate (R02274, EC 2.6.1.48). Catalysed by 4-aminobutyrate aminotransferase / (S)-3-amino-2-methylpropionate transaminase / 5-aminovalerate transaminase: Desaci_2688.
  Acetoacetyl-CoA => Acetyl-CoA. 2 Acetyl-CoA <=> CoA + Acetoacetyl-CoA (R00238, EC 2.3.1.9). Catalysed by acetyl-CoA C-acetyltransferase: Desaci_2605, Desaci_2925, Desaci_0427, Desaci_0699, Desaci_0702, Desaci_2717, Desaci_2721, Desaci_3612.
  L-Lysine <=> D-Lysine (R00460, EC 5.1.1.10). Catalysed by amino-acid racemase: Desaci_2417.
  Enzyme N6-(dihydrolipoyl)lysine => Enzyme N6-(lipoyl)lysine. Enzyme N6-(dihydrolipoyl)lysine + NAD+ <=> Enzyme N6-(lipoyl)lysine + NADH + H+ (R07618, EC 1.8.1.4). Catalysed by dihydrolipoyl dehydrogenase: Desaci_3767.
  Cadaverine => 5-Aminopentanal. Cadaverine + 2-Oxoglutarate <=> 5-Aminopentanal + L-Glutamate (R12214, EC 2.6.1.82). Catalysed by putrescine aminotransferase: Desaci_2685.
  L-Lysine <=> (3S)-3,6-Diaminohexanoate (R00461, EC 5.4.3.2). Catalysed by lysine 2,3-aminomutase: Desaci_1870.
  (3S)-3,6-Diaminohexanoate <=> (3S,5S)-3,5-Diaminohexanoate (R03275, EC 5.4.3.3). Catalysed by beta-lysine 5,6-aminomutase alpha subunit: Desaci_1867; beta-lysine 5,6-aminomutase beta subunit: Desaci_1866.
  (3S,5S)-3,5-Diaminohexanoate <=> (S)-5-Amino-3-oxohexanoic acid. (3S,5S)-3,5-Diaminohexanoate + H2O + NAD+ <=> (S)-5-Amino-3-oxohexanoic acid + Ammonia + NADH + H+ (R03349, EC 1.4.1.11). Catalysed by L-erythro-3,5-diaminohexanoate dehydrogenase: Desaci_1869.
  (S)-5-Amino-3-oxohexanoic acid => Acetoacetate + L-3-Aminobutyryl-CoA. (S)-5-Amino-3-oxohexanoic acid + Acetyl-CoA <=> L-3-Aminobutyryl-CoA + Acetoacetate (R10564, EC 2.3.1.247). Catalysed by 3-keto-5-aminohexanoate cleavage enzyme: Desaci_1864.
  L-3-Aminobutyryl-CoA => Crotonoyl-CoA. L-3-Aminobutyryl-CoA <=> Crotonoyl-CoA + Ammonia (R03030, EC 4.3.1.14). Catalysed by 3-aminobutyryl-CoA ammonia-lyase: Desaci_1865.
  D-Lysine <=> (2R,5S)-2,5-Diaminohexanoate (R02852, EC 5.4.3.3). Catalysed by beta-lysine 5,6-aminomutase alpha subunit: Desaci_1867; beta-lysine 5,6-aminomutase beta subunit: Desaci_1866.
  (2R,5S)-2,5-Diaminohexanoate <=> 2-Amino-5-oxohexanoate. (2R,5S)-2,5-Diaminohexanoate + H2O + NAD+ <=> 2-Amino-5-oxohexanoate + Ammonia + NADH + H+ (R04687, EC 1.4.1.12). Catalysed by 2,4-diaminopentanoate dehydrogenase: Desaci_1873.
  (2R,5S)-2,5-Diaminohexanoate <=> 2-Amino-5-oxohexanoate. (2R,5S)-2,5-Diaminohexanoate + H2O + NADP+ <=> 2-Amino-5-oxohexanoate + Ammonia + NADPH + H+ (R04688, EC 1.4.1.12). Catalysed by 2,4-diaminopentanoate dehydrogenase: Desaci_1873.
  4-Trimethylammoniobutanal => 4-Trimethylammoniobutanoate. 4-Trimethylammoniobutanal + NAD+ + H2O <=> 4-Trimethylammoniobutanoate + NADH + H+ (R03283, EC 1.2.1.3). Catalysed by aldehyde dehydrogenase (NAD+): Desaci_3591.
